One subsystem of KBase model GCF_000015105.1, a genome-scale metabolic model of Candidatus Ruthia magnifica str. Cm (Calyptogena magnifica): 12 reactions and 9 genes.
The model file names no subsystems; reactions are grouped by the subsystem or pathway that their identifiers have in BiGG, VMH, KEGG or MetaCyc, so a group may be only a fragment of its pathway.

1. N2-Acetyl-L-ornithine:2-oxoglutarate aminotransferase, EC 2.6.1.11
   2-Oxoglutarate + N-Acetylornithine <=> L-Glutamate + 2-Acetamido-5-oxopentanoate  (cytosol)
   Genes: RMAG_RS02275
   KEGG R02283

2. ATP:L-glutamate 5-phosphotransferase, EC 2.7.2.11
   ATP + L-Glutamate <=> ADP + L-Glutamyl 5-phosphate  (cytosol)
   Genes: RMAG_RS02075
   KEGG R00239

3. L-glutamate-5-semialdehyde:NADP+ 5-oxidoreductase (phosphorylating), EC 1.2.1.41
   NADPH + H+ + L-Glutamyl 5-phosphate => NADP + Phosphate + L-Glutamate5-semialdehyde  (cytosol)
   Genes: RMAG_RS00715
   KEGG R03313

4. L-glutamate 5-semialdehyde dehydratase (spontaneous)
   L-Glutamate5-semialdehyde => H2O + H+ + 1-Pyrroline-5-carboxylate  (cytosol)
   KEGG R03314

5. L-Proline:NADP+ 5-oxidoreductase, EC 1.5.1.2
   NADP + L-Proline <=> NADPH + 2 H+ + 1-Pyrroline-5-carboxylate  (cytosol)
   Genes: RMAG_RS00625
   KEGG R01251

6. L-Proline:NAD+ 5-oxidoreductase, EC 1.5.1.2
   NAD + L-Proline <=> NADH + 2 H+ + 1-Pyrroline-5-carboxylate  (cytosol)
   Genes: RMAG_RS00625
   KEGG R01248

7. Acetyl-CoA:L-glutamate N-acetyltransferase, EC 2.3.1.1
   Acetyl-CoA + L-Glutamate => CoA + H+ + N-Acetyl-L-glutamate  (cytosol)
   Genes: RMAG_RS03500 and RMAG_RS02640
   KEGG R00259

8. N2-Acetyl-L-ornithine:L-glutamate N-acetyltransferase, EC 2.3.1.35
   L-Glutamate + N-Acetylornithine <=> Ornithine + N-Acetyl-L-glutamate  (cytosol)
   Genes: RMAG_RS03500
   KEGG R02282

9. Carbamoyl-phosphate:L-ornithine carbamoyltransferase, EC 2.1.3.3
   Ornithine + Carbamoylphosphate => Phosphate + H+ + Citrulline  (cytosol)
   Genes: RMAG_RS02270
   KEGG R01398

10. L-ornithine carboxy-lyase (putrescine-forming), EC 4.1.1.17
   Ornithine + H+ => CO2 + Putrescine  (cytosol)
   KEGG R00670

11. ATP:N-acetyl-L-glutamate 5-phosphotransferase, EC 2.7.2.8
   ATP + N-Acetyl-L-glutamate <=> ADP + n-acetylglutamyl-phosphate  (cytosol)
   Genes: RMAG_RS01190
   KEGG R02649

12. N-acetyl-L-glutamate-5-semialdehyde:NADP+ 5-oxidoreductase (phosphrylating), EC 1.2.1.38
   NADPH + H+ + n-acetylglutamyl-phosphate => NADP + Phosphate + 2-Acetamido-5-oxopentanoate  (cytosol)
   Genes: RMAG_RS05305
   KEGG R03443

Subsystem: Arginine and proline metabolism